Organism: Parasutterella excrementihominis YIT 11859. Proteins placed by automatic annotation (unreviewed entries).

Sub-pathway: pyridoxine 5'-phosphate from D-erythrose 4-phosphate
Step 3 of 5: phosphoserine transaminase (EC 2.6.1.52). Genes: serC (HMPREF9439_00266, F3QH74)
  O-phospho-L-serine + 2-oxoglutarate = 3-phosphooxypyruvate + L-glutamate [RHEA:14329]
  4-(phosphooxy)-L-threonine + 2-oxoglutarate = (R)-3-hydroxy-2-oxo-4-phosphooxybutanoate + L-glutamate [RHEA:16573]

Pathway: pyridoxine 5'-phosphate biosynthesis (cofactor biosynthesis) in Parasutterella excrementihominis YIT 11859.
